# Glycolysis / Gluconeogenesis - Passer montanus (Eurasian tree sparrow)
KEGG pathway pmoa00010
Organism: Passer montanus (Eurasian tree sparrow) (Eukaryotes > Animals > Birds > Passeriformes)
The steps and any description are KEGG's general ones. This genome's genes are matched to them by orthology.
Class: Metabolism > Carbohydrate metabolism

Glycolysis is the process of converting glucose into pyruvate and generating small amounts of ATP (energy) and NADH (reducing power). It is a central pathway that produces important precursor metabolites: six-carbon compounds of glucose-6P and fructose-6P and three-carbon compounds of glycerone-P, glyceraldehyde-3P, glycerate-3P, phosphoenolpyruvate, and pyruvate. Acetyl-CoA, another important precursor metabolite, is produced by oxidative decarboxylation of pyruvate. When the enzyme genes of this pathway are examined in completely sequenced genomes, the reaction steps of three-carbon compounds from glycerone-P to pyruvate form a conserved core module, which is found in almost all organisms and which sometimes contains operon structures in bacterial genomes. Gluconeogenesis is a synthesis pathway of glucose from noncarbohydrate precursors. It is essentially a reversal of glycolysis with minor variations of alternative paths.

Reactions:
alpha-D-Glucose => alpha-D-Glucose 6-phosphate. ATP + alpha-D-Glucose <=> ADP + alpha-D-Glucose 6-phosphate (R01786, EC 2.7.1.1, 2.7.1.2). Catalysed by hexokinase: 120496093, 120496131, HK3 (120498723), 120504913; glucokinase: GCK (120504999).
alpha-D-Glucose 6-phosphate <=> D-Fructose 6-phosphate (R13199, EC 5.3.1.9). Catalysed by glucose-6-phosphate isomerase: GPI (120497096).
D-Fructose 6-phosphate => D-Fructose 1,6-bisphosphate. ATP + D-Fructose 6-phosphate <=> ADP + D-Fructose 1,6-bisphosphate (R00756, EC 2.7.1.11). Catalysed by 6-phosphofructokinase 1: PFKL (120496467), PFKM (120501797), PFKP (120504421).
D-Fructose 1,6-bisphosphate <=> Glycerone phosphate + D-Glyceraldehyde 3-phosphate (R01068, EC 4.1.2.13). Catalysed by fructose-bisphosphate aldolase, class I: 120502301, ALDOC (120507656).
D-Fructose 1,6-bisphosphate => D-Fructose 6-phosphate. D-Fructose 1,6-bisphosphate + H2O <=> D-Fructose 6-phosphate + Orthophosphate (R00762, EC 3.1.3.11). Catalysed by fructose-1,6-bisphosphatase I: FBP1 (120512091), FBP2 (120512092).
beta-D-Glucose => beta-D-Glucose 6-phosphate. ATP + beta-D-Glucose <=> ADP + beta-D-Glucose 6-phosphate (R01600, EC 2.7.1.1, 2.7.1.2). Catalysed by hexokinase: 120496093, 120496131, HK3, 120504913; glucokinase: GCK.
alpha-D-Glucose 6-phosphate <=> beta-D-Glucose 6-phosphate (R02739, EC 5.3.1.9). Catalysed by glucose-6-phosphate isomerase: GPI.
alpha-D-Glucose 6-phosphate <=> beta-D-Fructose 6-phosphate (R02740, EC 5.3.1.9). Catalysed by glucose-6-phosphate isomerase: GPI.

Compounds on the reference map, across all species:
Pyruvate; Acetyl-CoA; D-Glucose; Acetate; Oxaloacetate; Thiamin diphosphate; Phosphoenolpyruvate; Acetaldehyde; D-Fructose 6-phosphate; D-Glucose 1-phosphate; Glycerone phosphate; D-Glyceraldehyde 3-phosphate; (S)-Lactate; 3-Phospho-D-glycerate; beta-D-Glucose; 3-Phospho-D-glyceroyl phosphate; alpha-D-Glucose; D-Fructose 1,6-bisphosphate; Ethanol; 2-Phospho-D-glycerate; alpha-D-Glucose 6-phosphate; 2,3-Bisphospho-D-glycerate; beta-D-Glucose 6-phosphate; Salicin; 2-(alpha-Hydroxyethyl)thiamine diphosphate; Arbutin; Arbutin 6-phosphate; Salicin 6-phosphate; Enzyme N6-(lipoyl)lysine; Enzyme N6-(dihydrolipoyl)lysine; [Dihydrolipoyllysine-residue acetyltransferase] S-acetyldihydrolipoyllysine

Modules complete in this genome:
Glycolysis, core module involving three-carbon compounds (M00002)
Gluconeogenesis, oxaloacetate => fructose-6P (M00003)
Glycolysis (Embden-Meyerhof pathway), glucose => pyruvate (M00001)
Pyruvate oxidation, pyruvate => acetyl-CoA (M00307)

Related pathways:
Citrate cycle (TCA cycle); Pentose phosphate pathway; Starch and sucrose metabolism; Pyruvate metabolism; Propanoate metabolism
